Organism: Roseovarius nubinhibens ISM. Proteins placed by automatic annotation (unreviewed entries).

Sub-pathway: (R)-pantoate from 3-methyl-2-oxobutanoate
Step 1 of 2: 3-methyl-2-oxobutanoate hydroxymethyltransferase (EC 2.1.2.11). Genes: panB (ISM_10511, A3SQZ0)
  (6R)-5,10-methylene-5,6,7,8-tetrahydrofolate + 3-methyl-2-oxobutanoate + H2O = 2-dehydropantoate + (6S)-5,6,7,8-tetrahydrofolate [RHEA:11824]

Sub-pathway: (R)-pantothenate from (R)-pantoate and beta-alanine
Step 1 of 1: pantoate--beta-alanine ligase (AMP-forming) (EC 6.3.2.1). Genes: panC (ISM_10516, A3SQZ1)
  (R)-pantoate + beta-alanine + ATP = (R)-pantothenate + AMP + diphosphate + H(+) [RHEA:10912]

Pathway: (R)-pantothenate biosynthesis (cofactor biosynthesis) in Roseovarius nubinhibens ISM.
